# Sulfur relay system - Nitrospirillum viridazoti
KEGG pathway nao04122
Organism: Nitrospirillum viridazoti (Prokaryotes > Bacteria > Alphaproteobacteria > Nitrospirillum)
The steps and any description are KEGG's general ones. This genome's genes are matched to them by orthology.
Class: Genetic Information Processing > Folding, sorting and degradation

Interactions and regulation (reference wiring, genes placed by orthology):
- nifS/Y958_21055 [iscS]/Y958_22385 [iscS] activates Y958_19240 [TST].
- nifS/Y958_21055 [iscS]/Y958_22385 [iscS] activates Y958_03565 [tusA].
- moaD binds Y958_12965 [moeB]/Y958_27240 [moeB].
- moaD activates Y958_02755 [MOCS2B].
- nifS/Y958_21055 [iscS]/Y958_22385 [iscS] activates Y958_12965 [moeB]/Y958_27240 [moeB].

Genes:
- nifS (Y958_05405): cysteine desulfurase NifS [K04487; EC 2.8.1.7]
- Y958_21055: cysteine desulfurase [K04487; EC 2.8.1.7]
- Y958_22385: cysteine desulfurase [K04487; EC 2.8.1.7]
- Y958_19240: 3-mercaptopyruvate sulfurtransferase [K01011; EC 2.8.1.1, 2.8.1.2]
- Y958_03565: SirA family protein [K04085; EC 2.8.1.-]
- Y958_21025: tRNA 2-thiouridine(34) synthase MnmA [K00566; EC 2.8.1.13]
- Y958_02755: molybdenum cofactor biosynthesis protein MoaE [K03635; EC 2.8.1.12]
- Y958_04270: GTP 3',8-cyclase MoaA [K03639; EC 4.1.99.22]
- moaD (Y958_02760): molybdopterin converting factor subunit 1 [K03636]
- moaD (Y958_27235): molybdopterin converting factor subunit 1 [K03636]
- Y958_12965: adenylyltransferase [K21029; EC 2.7.7.80]
- Y958_27240: adenylyltransferase [K21029; EC 2.7.7.80]
- moaC (Y958_08000): cyclic pyranopterin monophosphate synthase MoaC [K03637; EC 4.6.1.17]
- moaB (Y958_11080): molybdenum cofactor biosynthesis protein [K03638; EC 2.7.7.75]
- thiS (Y958_12330): thiamine biosynthesis protein ThiS [K03154]
